Pathway: Two-component system - Weissella paramesenteroides
KEGG pathway wpa02020
Organism: Weissella paramesenteroides (Prokaryotes > Bacteria > Bacilli > Weissella)
Derived from the reference map by orthology, which does not show that the pathway is active here.
Class: Environmental Information Processing > Signal transduction

Two-component signal transduction systems enable bacteria to sense, respond, and adapt to changes in their environment or in their intracellular state. Each two-component system consists of a sensor protein-histidine kinase (HK) and a response regulator (RR). In the prototypical two-component pathway, the sensor HK phosphorylates its own conserved His residue in response to a signal(s) in the environment. Subsequently, the phosphoryl group of HK is transferred onto a specific Asp residue on the RR. The activated RR can then effect changes in cellular physiology, often by regulating gene expression. Two-component pathways thus often enable cells to sense and respond to stimuli by inducing changes in transcription.

Interactions and regulation (reference wiring, genes placed by orthology):
* Orthophosphate is linked to CO680_03285 [phoR] (relation type not given).
* CO680_03285 [phoR] activates CO680_03280 [phoB1] by phosphorylation.
* CO680_06820 [vicK] activates CO680_06825 [vicR] by phosphorylation.
* CO680_09175 [ciaH] inhibits CO680_09170 [ciaR].
* CO680_09170 [ciaR] induces expression of CO680_09170 [ciaR] and CO680_09175 [ciaH].
* CO680_03440 [arlS] activates CO680_03435 [arlR] by phosphorylation.

Genes:
* CO680_03285: histidine kinase [K07636; EC 2.7.13.3]
* CO680_03280: DNA-binding response regulator [K07658]
* CO680_00640: phosphate ABC transporter substrate-binding protein [K02040]
* CO680_01190: phosphate ABC transporter substrate-binding protein [K02040]
* CO680_06800: serine protease [K04771; EC 3.4.21.107]
* CO680_06820: cell wall metabolism sensor histidine kinase WalK [K07652; EC 2.7.13.3]
* CO680_06825: DNA-binding response regulator [K07668]
* CO680_08150: chromosomal replication initiator protein DnaA [K02313]
* CO680_09175: sensor histidine kinase [K14982; EC 2.7.13.3]
* CO680_09170: DNA-binding response regulator [K14983]
* CO680_05150: D-alanyl-D-alanine dipeptidase [K08641; EC 3.4.13.22]
* CO680_03440: sensor histidine kinase [K18940; EC 2.7.13.3]
* CO680_03435: DNA-binding response regulator [K18941]
* CO680_03740: hypothetical protein [K20483; EC 3.13.2.4]
* CO680_08930: LytTR family transcriptional regulator [K07707]
* glnA (CO680_01000): type I glutamate--ammonia ligase [K01915; EC 6.3.1.2]
* CO680_01575: cytochrome ubiquinol oxidase subunit I [K00425; EC 7.1.1.7]
* cydB (CO680_01580): cytochrome d ubiquinol oxidase subunit II [K00426; EC 7.1.1.7]
